Vitamins and Cofactor Biosynthesis in Bifidobacterium magnum LMG 11591
Subsystem of EMBL GEMs Bifidobacterium magnum LMG 11591, a genome-scale metabolic model of Bifidobacterium magnum LMG 11591. It holds 5 reactions and 2 genes.
The model file names no subsystems; reactions are grouped by the subsystem or pathway that their identifiers have in BiGG, VMH, KEGG or MetaCyc, so a group may be only a fragment of its pathway.

1. Acyl Carrier Protein Synthase, EC 3.6.1.-
   CoA + H2O -> 2 H+ + Pantetheine 4'-phosphate + Adenosine 3',5'-bisphosphate  (cytosol)

2. Hydroxymethylpyrimidine kinase (CTP)
   4-Amino-5-hydroxymethyl-2-methylpyrimidine + CTP -> 4-Amino-2-methyl-5-phosphomethylpyrimidine + CDP + H+  (cytosol)
   Genes: WP_022859553.1

3. Hydroxymethylpyrimidine kinase (UTP)
   4-Amino-5-hydroxymethyl-2-methylpyrimidine + UTP -> 4-Amino-2-methyl-5-phosphomethylpyrimidine + H+ + UDP  (cytosol)
   Genes: WP_022859553.1

4. Hydroxymethylpyrimidine kinase (GTP)
   4-Amino-5-hydroxymethyl-2-methylpyrimidine + GTP -> 4-Amino-2-methyl-5-phosphomethylpyrimidine + GDP + H+  (cytosol)
   Genes: WP_022859553.1

5. 2C-methyl-D-erythritol 2,4 cyclodiphosphate dehydratase
   2-C-methyl-D-erythritol 2,4-cyclodiphosphate + H+ + Ferredoxin (reduced form 4:2) -> 1-hydroxy-2-methyl-2-(E)-butenyl 4-diphosphate + H2O + Ferredoxin (oxidized form 4:2)  (cytosol)
   Genes: WP_022859547.1